L-histidine biosynthesis in Sphingomonas spermidinifaciens

Class: Amino-acid biosynthesis. Proteins placed by automatic annotation (unreviewed entries).

Sub-pathway: L-histidine from 5-phospho-alpha-D-ribose 1-diphosphate
Step 1 of 9: ATP phosphoribosyltransferase (EC 2.4.2.17). Genes: hisG (COC42_09355, A0A2A4B8Q3)
  1-(5-phospho-beta-D-ribosyl)-ATP + diphosphate = 5-phospho-alpha-D-ribose 1-diphosphate + ATP [RHEA:18473]
Step 2 of 9: phosphoribosyl-ATP diphosphatase (EC 3.6.1.31). Genes: hisE (COC42_16380, A0A2A4AZU1)
  1-(5-phospho-beta-D-ribosyl)-ATP + H2O = 1-(5-phospho-beta-D-ribosyl)-5'-AMP + diphosphate + H(+) [RHEA:22828]
Step 3 of 9: phosphoribosyl-AMP cyclohydrolase (EC 3.5.4.19); phosphoribosyl-ATP diphosphatase (EC 3.6.1.31). Genes: hisI (COC42_02075, A0A2A4B638)
  1-(5-phospho-beta-D-ribosyl)-5'-AMP + H2O = 1-(5-phospho-beta-D-ribosyl)-5-[(5-phospho-beta-D-ribosylamino)methylideneamino]imidazole-4-carboxamide [RHEA:20049]
  1-(5-phospho-beta-D-ribosyl)-ATP + H2O = 1-(5-phospho-beta-D-ribosyl)-5'-AMP + diphosphate + H(+) [RHEA:22828]
Step 4 of 9: 1-(5-phosphoribosyl)-5-[(5-phosphoribosylamino)methylideneamino]imidazole-4-carboxamide isomerase (EC 5.3.1.16). Genes: hisA (COC42_16365, A0A2A4B1S1)
  1-(5-phospho-beta-D-ribosyl)-5-[(5-phospho-beta-D-ribosylamino)methylideneamino]imidazole-4-carboxamide = 5-[(5-phospho-1-deoxy-D-ribulos-1-ylimino)methylamino]-1-(5-phospho-beta-D-ribosyl)imidazole-4-carboxamide [RHEA:15469]
Step 5 of 9: imidazole glycerol-phosphate synthase (EC 4.3.2.10). Genes: hisF (COC42_16370, A0A2A4B1L8)
  5-[(5-phospho-1-deoxy-D-ribulos-1-ylimino)methylamino]-1-(5-phospho-beta-D-ribosyl)imidazole-4-carboxamide + L-glutamine = D-erythro-1-(imidazol-4-yl)glycerol 3-phosphate + 5-amino-1-(5-phospho-beta-D-ribosyl)imidazole-4-carboxamide + L-glutamate + H(+) [RHEA:24793]
Step 5 of 9: imidazole glycerol-phosphate synthase (EC 4.3.2.10); glutaminase (EC 3.5.1.2). Genes: hisH (COC42_16360, A0A2A4B0W8)
  5-[(5-phospho-1-deoxy-D-ribulos-1-ylimino)methylamino]-1-(5-phospho-beta-D-ribosyl)imidazole-4-carboxamide + L-glutamine = D-erythro-1-(imidazol-4-yl)glycerol 3-phosphate + 5-amino-1-(5-phospho-beta-D-ribosyl)imidazole-4-carboxamide + L-glutamate + H(+) [RHEA:24793]
  L-glutamine + H2O = L-glutamate + NH4(+) [RHEA:15889]
Step 6 of 9: imidazoleglycerol-phosphate dehydratase (EC 4.2.1.19). Genes: hisB (COC42_16350, A0A2A4B147)
  D-erythro-1-(imidazol-4-yl)glycerol 3-phosphate = 3-(imidazol-4-yl)-2-oxopropyl phosphate + H2O [RHEA:11040]
Step 7 of 9: histidinol-phosphate transaminase (EC 2.6.1.9). Genes: hisC (COC42_13155, A0A2A4B3X1)
  L-histidinol phosphate + 2-oxoglutarate = 3-(imidazol-4-yl)-2-oxopropyl phosphate + L-glutamate [RHEA:23744]
Step 9 of 9: histidinol dehydrogenase (EC 1.1.1.23). Genes: hisD (COC42_09350, A0A2A4B9I7)
  L-histidinol + 2 NAD(+) + H2O = L-histidine + 2 NADH + 3 H(+) [RHEA:20641]
